RNA processing > organelle machinery > RNA modification > C-to-U RNA editing > PPR-type RNA editing factor activities > RNA editing factor (ECD1)
Hordeum vulgare, MapMan bin assignment (PLAZA 5.0)

Identifier: 16.11.3.3.4.55
Parent bin: RNA processing > organelle machinery > RNA modification > C-to-U RNA editing > PPR-type RNA editing factor activities

Genes assigned to this bin (1):
- Horvu_MOREX_3H01G595500
